Clusters of the STRING functional association network
Organism: Strongylocentrotus purpuratus
Each line gives the genes, then the name.

W4XQF4_STRPU, W4XWM0_STRPU, W4YF25_STRPU, W4YFU0_STRPU, W4YK95_STRPU, W4YMX4_STRPU, W4YR71_STRPU, W4YYK4_STRPU, W4YYK5_STRPU, W4Z0C6_STRPU, W4Z770_STRPU -> Mixed, incl. Positive regulation of protein deubiquitination, and snRNA modification
W4XQF4_STRPU, W4YR71_STRPU, W4YYK4_STRPU, W4YYK5_STRPU, W4Z0C6_STRPU -> snRNA modification, and 7SK snRNA binding
H3INM4_STRPU, W4XAD2_STRPU, W4XE46_STRPU, W4XGW2_STRPU, W4XPH7_STRPU, W4XPM5_STRPU, W4XRW8_STRPU, W4XV68_STRPU, W4XVW0_STRPU, W4XY70_STRPU, W4Y6K8_STRPU, W4YB70_STRPU, W4YC07_STRPU, W4YET6_STRPU, W4YG10_STRPU, W4YIU5_STRPU, W4YKA5_STRPU, W4YPB9_STRPU, W4YQW3_STRPU, W4YRW4_STRPU, W4YTY3_STRPU, W4YV56_STRPU, W4YVE2_STRPU, W4YYY4_STRPU, W4Z072_STRPU, W4Z289_STRPU, W4Z461_STRPU, W4Z692_STRPU, W4Z6M9_STRPU, W4Z9U6_STRPU, W4ZDF6_STRPU, W4ZG91_STRPU, W4ZGW1_STRPU, W4ZK25_STRPU -> Mixed, incl. tRNA wobble uridine modification, and Wybutosine metabolic process
H3INM4_STRPU, W4XAD2_STRPU, W4XE46_STRPU, W4XGW2_STRPU, W4XPH7_STRPU, W4XY70_STRPU, W4Y6K8_STRPU, W4YB70_STRPU, W4YC07_STRPU, W4YG10_STRPU, W4YIU5_STRPU, W4YKA5_STRPU, W4YTY3_STRPU, W4YVE2_STRPU, W4Z072_STRPU, W4Z289_STRPU, W4Z692_STRPU, W4Z9U6_STRPU, W4ZDF6_STRPU, W4ZGW1_STRPU -> tRNA wobble uridine modification, and Peptidyl-diphthamide metabolic process
H3INM4_STRPU, W4XAD2_STRPU, W4XE46_STRPU, W4XGW2_STRPU, W4Y6K8_STRPU, W4YB70_STRPU, W4YC07_STRPU, W4YKA5_STRPU, W4YVE2_STRPU, W4Z072_STRPU, W4Z289_STRPU, W4Z692_STRPU, W4Z9U6_STRPU -> Elongator holoenzyme complex, and Protein urmylation
H3INM4_STRPU, W4XAD2_STRPU, W4Y6K8_STRPU, W4YB70_STRPU, W4YC07_STRPU, W4Z072_STRPU, W4Z289_STRPU -> Elongator holoenzyme complex
W4XPH7_STRPU, W4XY70_STRPU, W4YG10_STRPU, W4ZDF6_STRPU, W4ZGW1_STRPU -> Peptidyl-diphthamide metabolic process
W4XPM5_STRPU, W4XRW8_STRPU, W4XV68_STRPU, W4XVW0_STRPU, W4YET6_STRPU, W4YPB9_STRPU, W4YQW3_STRPU, W4YRW4_STRPU, W4YV56_STRPU, W4YYY4_STRPU, W4Z461_STRPU, W4Z6M9_STRPU, W4ZG91_STRPU, W4ZK25_STRPU -> Mixed, incl. Wybutosine metabolic process, and Glycine cleavage H-protein
W4XPM5_STRPU, W4XRW8_STRPU, W4YET6_STRPU, W4Z461_STRPU, W4ZG91_STRPU, W4ZK25_STRPU -> Wybutosine metabolic process, and Met-10+ like-protein
Hsp110, W4XAS4_STRPU, W4XB90_STRPU, W4XBL4_STRPU, W4XDX8_STRPU, W4XFI4_STRPU, W4XFI8_STRPU, W4XG55_STRPU, W4XHB1_STRPU, W4XKX8_STRPU, W4XL85_STRPU, W4XRB5_STRPU, W4XYY7_STRPU, W4Y0E2_STRPU, W4Y0E3_STRPU, W4Y1A1_STRPU, W4Y1A2_STRPU, W4Y4N2_STRPU, W4Y6P1_STRPU, W4Y6P5_STRPU, W4Y7Z1_STRPU, W4YBY6_STRPU, W4YC13_STRPU, W4YC14_STRPU, W4YCD0_STRPU, W4YCT6_STRPU, W4YFP1_STRPU, W4YGH9_STRPU, W4YGN0_STRPU, W4YJM2_STRPU, W4YJW1_STRPU, W4YL33_STRPU, W4YL94_STRPU, W4YM79_STRPU, W4YQW2_STRPU, W4YRA3_STRPU, W4YSW0_STRPU, W4YTD2_STRPU, W4YUF9_STRPU, W4YUY1_STRPU, W4YW13_STRPU, W4YWP3_STRPU, W4YWW2_STRPU, W4YXD5_STRPU, W4YZB6_STRPU, W4Z025_STRPU, W4Z0B5_STRPU, W4Z0I5_STRPU, W4Z293_STRPU, W4Z2W9_STRPU, W4Z3U0_STRPU, W4Z7C1_STRPU, W4Z7G3_STRPU, W4Z7X1_STRPU, W4ZA13_STRPU, W4ZD14_STRPU, W4ZEV8_STRPU, W4ZFQ3_STRPU, W4ZJE4_STRPU, W4ZL46_STRPU -> HSF1-dependent transactivation, and Chaperone binding
Hsp110, W4XAS4_STRPU, W4XB90_STRPU, W4XBL4_STRPU, W4XDX8_STRPU, W4XFI4_STRPU, W4XFI8_STRPU, W4XG55_STRPU, W4XHB1_STRPU, W4XKX8_STRPU, W4XL85_STRPU, W4XYY7_STRPU, W4Y0E2_STRPU, W4Y0E3_STRPU, W4Y1A2_STRPU, W4Y4N2_STRPU, W4Y6P1_STRPU, W4Y6P5_STRPU, W4YBY6_STRPU, W4YC13_STRPU, W4YCD0_STRPU, W4YCT6_STRPU, W4YFP1_STRPU, W4YGH9_STRPU, W4YGN0_STRPU, W4YJM2_STRPU, W4YL33_STRPU, W4YL94_STRPU, W4YM79_STRPU, W4YQW2_STRPU, W4YRA3_STRPU, W4YTD2_STRPU, W4YUY1_STRPU, W4YW13_STRPU, W4YWP3_STRPU, W4YWW2_STRPU, W4YXD5_STRPU, W4YZB6_STRPU, W4Z025_STRPU, W4Z0B5_STRPU, W4Z0I5_STRPU, W4Z293_STRPU, W4Z2W9_STRPU, W4Z3U0_STRPU, W4Z7C1_STRPU, W4Z7G3_STRPU, W4Z7X1_STRPU, W4ZA13_STRPU, W4ZD14_STRPU, W4ZEV8_STRPU, W4ZFQ3_STRPU, W4ZJE4_STRPU, W4ZL46_STRPU -> HSF1-dependent transactivation, and Chaperone binding
Hsp110, W4XAS4_STRPU, W4XBL4_STRPU, W4XFI4_STRPU, W4XFI8_STRPU, W4XG55_STRPU, W4XHB1_STRPU, W4XKX8_STRPU, W4XL85_STRPU, W4XYY7_STRPU, W4Y1A2_STRPU, W4Y4N2_STRPU, W4Y6P1_STRPU, W4Y6P5_STRPU, W4YBY6_STRPU, W4YGH9_STRPU, W4YGN0_STRPU, W4YL33_STRPU, W4YM79_STRPU, W4YRA3_STRPU, W4YTD2_STRPU, W4YUY1_STRPU, W4YXD5_STRPU, W4YZB6_STRPU, W4Z025_STRPU, W4Z0B5_STRPU, W4Z0I5_STRPU, W4Z293_STRPU, W4Z3U0_STRPU, W4Z7C1_STRPU, W4ZA13_STRPU, W4ZD14_STRPU, W4ZFQ3_STRPU, W4ZL46_STRPU -> Mixed, incl. Hsp70 protein, and MreB/Mbl protein
Hsp110, W4XAS4_STRPU, W4XBL4_STRPU, W4XFI8_STRPU, W4XG55_STRPU, W4XHB1_STRPU, W4XL85_STRPU, W4Y6P1_STRPU, W4Y6P5_STRPU, W4YBY6_STRPU, W4YGN0_STRPU, W4YM79_STRPU, W4YTD2_STRPU, W4YXD5_STRPU, W4YZB6_STRPU, W4Z0B5_STRPU, W4Z0I5_STRPU, W4Z293_STRPU, W4Z3U0_STRPU, W4ZD14_STRPU, W4ZFQ3_STRPU -> Hsp70 protein, and ATPase regulator activity
Hsp110, W4XBL4_STRPU, W4XHB1_STRPU, W4XL85_STRPU, W4Y6P1_STRPU, W4Y6P5_STRPU, W4YGN0_STRPU, W4YM79_STRPU, W4YTD2_STRPU, W4YZB6_STRPU, W4Z0B5_STRPU, W4Z0I5_STRPU, W4Z293_STRPU, W4Z3U0_STRPU, W4ZD14_STRPU, W4ZFQ3_STRPU -> Hsp70 protein, and ATPase regulator activity
Hsp110, W4XBL4_STRPU, W4XHB1_STRPU, W4Y6P5_STRPU, W4YGN0_STRPU, W4YM79_STRPU, W4YZB6_STRPU, W4Z0I5_STRPU, W4ZD14_STRPU, W4ZFQ3_STRPU -> Hsp70 protein, and ATPase regulator activity
Hsp110, W4XHB1_STRPU, W4Y6P5_STRPU, W4Z0I5_STRPU, W4ZD14_STRPU -> ATPase regulator activity, and MreB/Mbl protein
W4XAS4_STRPU, W4XFI8_STRPU, W4XG55_STRPU, W4YBY6_STRPU, W4YXD5_STRPU -> Hsp70 protein
W4XFI4_STRPU, W4XYY7_STRPU, W4Y1A2_STRPU, W4Y4N2_STRPU, W4YGH9_STRPU, W4YL33_STRPU, W4YRA3_STRPU, W4Z025_STRPU, W4Z7C1_STRPU, W4ZA13_STRPU, W4ZL46_STRPU -> Mixed, incl. MreB/Mbl protein, and DnaJ central domain
W4XYY7_STRPU, W4YL33_STRPU, W4YRA3_STRPU, W4Z7C1_STRPU, W4ZL46_STRPU -> DnaJ central domain, and MreB/Mbl protein
W4XB90_STRPU, W4XDX8_STRPU, W4Y0E2_STRPU, W4Y0E3_STRPU, W4YC13_STRPU, W4YCD0_STRPU, W4YCT6_STRPU, W4YFP1_STRPU, W4YJM2_STRPU, W4YL94_STRPU, W4YQW2_STRPU, W4YW13_STRPU, W4YWP3_STRPU, W4YWW2_STRPU, W4Z2W9_STRPU, W4Z7G3_STRPU, W4Z7X1_STRPU, W4ZEV8_STRPU, W4ZJE4_STRPU -> Mixed, incl. HSF1 activation, and Hsp90 protein binding
W4XB90_STRPU, W4XDX8_STRPU, W4YCD0_STRPU, W4YCT6_STRPU, W4YFP1_STRPU, W4YJM2_STRPU, W4YQW2_STRPU, W4YW13_STRPU, W4YWP3_STRPU, W4YWW2_STRPU, W4Z7G3_STRPU, W4Z7X1_STRPU, W4ZJE4_STRPU -> Hsp90 protein, and Hsp90 protein binding
W4XB90_STRPU, W4YCT6_STRPU, W4YQW2_STRPU, W4YW13_STRPU, W4YWP3_STRPU, W4YWW2_STRPU, W4Z7G3_STRPU, W4ZJE4_STRPU -> Hsp90 protein, and Hsp90 protein binding
W4XC26_STRPU, W4XD03_STRPU, W4XQW6_STRPU, W4XRG9_STRPU, W4XRH0_STRPU, W4XUV4_STRPU, W4Y198_STRPU, W4Y1A0_STRPU, W4Y3A2_STRPU, W4Y4M3_STRPU, W4Y5G8_STRPU, W4Y5G9_STRPU, W4Y823_STRPU, W4YF38_STRPU, W4YFP4_STRPU, W4YYX5_STRPU, W4Z214_STRPU, W4Z7I4_STRPU, W4Z8L4_STRPU, W4ZB95_STRPU, W4ZB96_STRPU, W4ZBU9_STRPU, W4ZEJ8_STRPU, W4ZEW9_STRPU, W4ZFX9_STRPU, W4ZHI9_STRPU, W4ZL34_STRPU -> Mixed, incl. ATP-dependent peptidase activity, and C-terminal, D2-small domain, of ClpB protein
W4XD03_STRPU, W4XRH0_STRPU, W4XUV4_STRPU, W4Y198_STRPU, W4Y1A0_STRPU, W4Y3A2_STRPU, W4Y4M3_STRPU, W4Y5G8_STRPU, W4Y5G9_STRPU, W4Y823_STRPU, W4YF38_STRPU, W4YFP4_STRPU, W4YYX5_STRPU, W4Z214_STRPU, W4Z7I4_STRPU, W4Z8L4_STRPU, W4ZB96_STRPU, W4ZBU9_STRPU, W4ZEW9_STRPU, W4ZHI9_STRPU, W4ZL34_STRPU -> Mixed, incl. ATP-dependent peptidase activity, and Cellular response to heat
W4XD03_STRPU, W4XUV4_STRPU, W4Y3A2_STRPU, W4Y4M3_STRPU, W4Y5G9_STRPU, W4Y823_STRPU, W4YFP4_STRPU, W4YYX5_STRPU, W4Z214_STRPU, W4Z7I4_STRPU, W4Z8L4_STRPU, W4ZBU9_STRPU, W4ZEW9_STRPU, W4ZHI9_STRPU, W4ZL34_STRPU -> ATP-dependent peptidase activity, and C-terminal, D2-small domain, of ClpB protein
W4Y3A2_STRPU, W4Y4M3_STRPU, W4Y823_STRPU, W4YFP4_STRPU, W4YYX5_STRPU, W4Z214_STRPU, W4Z7I4_STRPU, W4Z8L4_STRPU, W4ZBU9_STRPU, W4ZL34_STRPU -> Mixed, incl. Protein refolding, and ATP-dependent peptidase activity
W4YFP4_STRPU, W4YYX5_STRPU, W4Z214_STRPU, W4Z7I4_STRPU, W4ZBU9_STRPU -> Protein refolding, and DnaJ central domain
W4XD03_STRPU, W4XUV4_STRPU, W4Y5G9_STRPU, W4ZEW9_STRPU, W4ZHI9_STRPU -> Endopeptidase Clp complex, and m-AAA complex
W4XBR3_STRPU, W4XC09_STRPU, W4XCF0_STRPU, W4XDJ0_STRPU, W4XL43_STRPU, W4XMR9_STRPU, W4XMW0_STRPU, W4XRK4_STRPU, W4XTD6_STRPU, W4XUU7_STRPU, W4XYT0_STRPU, W4Y0S7_STRPU, W4YHH6_STRPU, W4YIJ0_STRPU, W4YTE0_STRPU, W4YVQ1_STRPU, W4YZ37_STRPU, W4Z2C6_STRPU, W4Z2C7_STRPU, W4Z4H6_STRPU, W4Z5F5_STRPU, W4Z8E6_STRPU, W4ZA08_STRPU, W4ZBF5_STRPU, W4ZHX1_STRPU, W4ZKL4_STRPU -> Chaperonin-containing T-complex, and Prefoldin complex
W4XCF0_STRPU, W4XDJ0_STRPU, W4XL43_STRPU, W4XMR9_STRPU, W4XMW0_STRPU, W4XRK4_STRPU, W4XTD6_STRPU, W4Y0S7_STRPU, W4YHH6_STRPU, W4YIJ0_STRPU, W4YTE0_STRPU, W4YZ37_STRPU, W4Z2C6_STRPU, W4Z2C7_STRPU, W4Z5F5_STRPU, W4ZBF5_STRPU, W4ZKL4_STRPU -> Chaperonin-containing T-complex
W4XMR9_STRPU, W4XRK4_STRPU, W4Y0S7_STRPU, W4Z2C6_STRPU, W4ZKL4_STRPU -> Chaperonin-containing T-complex
W4XL43_STRPU, W4XMW0_STRPU, W4XTD6_STRPU, W4YIJ0_STRPU, W4Z2C7_STRPU, W4Z5F5_STRPU -> Chaperonin-containing T-complex
W4XC09_STRPU, W4XYT0_STRPU, W4Z4H6_STRPU, W4ZA08_STRPU, W4ZHX1_STRPU -> Prefoldin complex
W4XA20_STRPU, W4XCS3_STRPU, W4XDP1_STRPU, W4XIH0_STRPU, W4XII0_STRPU, W4XMF3_STRPU, W4XMJ5_STRPU, W4XNA8_STRPU, W4XQK2_STRPU, W4XSK4_STRPU, W4XTC2_STRPU, W4XVM7_STRPU, W4XW82_STRPU, W4XWE0_STRPU, W4XYP1_STRPU, W4XYQ6_STRPU, W4XZ34_STRPU, W4Y158_STRPU, Calret, W4Y5E1_STRPU, W4Y610_STRPU, W4YBK1_STRPU, W4YDC6_STRPU, W4YG08_STRPU, W4YHD2_STRPU, W4YJR1_STRPU, W4YKB6_STRPU, W4YKZ8_STRPU, ECaSt/PDI, W4YN06_STRPU, W4YN81_STRPU, W4YPQ9_STRPU, W4YS30_STRPU, W4YS89_STRPU, W4YTA3_STRPU, W4YVB0_STRPU, W4YVS3_STRPU, W4YZ76_STRPU, W4YZF1_STRPU, W4YZF4_STRPU, W4Z8C9_STRPU, W4ZAG4_STRPU, W4ZC86_STRPU, W4ZD59_STRPU, W4ZEN1_STRPU, W4ZH65_STRPU, W4ZHG5_STRPU, W4ZHK7_STRPU, W4ZL01_STRPU -> Mixed, incl. Endoplasmic reticulum lumen, and Response to unfolded protein
W4XA20_STRPU, W4XCS3_STRPU, W4XDP1_STRPU, W4XIH0_STRPU, W4XII0_STRPU, W4XMF3_STRPU, W4XNA8_STRPU, W4XQK2_STRPU, W4XSK4_STRPU, W4XTC2_STRPU, W4XWE0_STRPU, W4XYP1_STRPU, W4XYQ6_STRPU, W4XZ34_STRPU, W4Y158_STRPU, Calret, W4Y610_STRPU, W4YG08_STRPU, W4YHD2_STRPU, W4YKB6_STRPU, W4YKZ8_STRPU, ECaSt/PDI, W4YN06_STRPU, W4YN81_STRPU, W4YS30_STRPU, W4YS89_STRPU, W4YTA3_STRPU, W4YVS3_STRPU, W4YZ76_STRPU, W4YZF4_STRPU, W4Z8C9_STRPU, W4ZAG4_STRPU, W4ZC86_STRPU, W4ZD59_STRPU, W4ZEN1_STRPU, W4ZH65_STRPU, W4ZHG5_STRPU -> Mixed, incl. Misfolded protein binding, and Protein disulfide isomerase activity
W4XA20_STRPU, W4XDP1_STRPU, W4XII0_STRPU, W4XNA8_STRPU, W4XQK2_STRPU, W4XTC2_STRPU, W4XYP1_STRPU, W4XYQ6_STRPU, Calret, W4Y610_STRPU, W4YG08_STRPU, W4YHD2_STRPU, W4YKB6_STRPU, W4YKZ8_STRPU, ECaSt/PDI, W4YN81_STRPU, W4YS30_STRPU, W4YS89_STRPU, W4YTA3_STRPU, W4YVS3_STRPU, W4YZ76_STRPU, W4Z8C9_STRPU, W4ZC86_STRPU, W4ZD59_STRPU, W4ZH65_STRPU, W4ZHG5_STRPU -> Mixed, incl. Protein disulfide isomerase activity, and Protein folding in endoplasmic reticulum
W4XDP1_STRPU, W4XNA8_STRPU, W4XQK2_STRPU, W4XTC2_STRPU, W4XYP1_STRPU, W4XYQ6_STRPU, Calret, W4Y610_STRPU, W4YG08_STRPU, W4YKZ8_STRPU, ECaSt/PDI, W4YN81_STRPU, W4YS89_STRPU, W4YTA3_STRPU, W4YVS3_STRPU, W4YZ76_STRPU, W4Z8C9_STRPU, W4ZC86_STRPU, W4ZD59_STRPU, W4ZH65_STRPU -> Endoplasmic reticulum lumen, and Protein folding in endoplasmic reticulum
W4XNA8_STRPU, W4XQK2_STRPU, W4XTC2_STRPU, W4XYQ6_STRPU, Calret, W4Y610_STRPU, W4YG08_STRPU, W4YKZ8_STRPU, ECaSt/PDI, W4YN81_STRPU, W4YVS3_STRPU, W4Z8C9_STRPU, W4ZD59_STRPU, W4ZH65_STRPU -> Mixed, incl. Calreticulin family, and Redox-active center
W4XNA8_STRPU, W4XTC2_STRPU, W4Y610_STRPU, W4YN81_STRPU, W4Z8C9_STRPU, W4ZH65_STRPU -> Mixed, incl. Calreticulin family, and Endoplasmic reticulum to cytosol transport
W4XDP1_STRPU, W4XYP1_STRPU, W4YS89_STRPU, W4YTA3_STRPU, W4YZ76_STRPU -> Misfolded protein binding, and Protein disulfide isomerase activity
